Isopentenyl diphosphate biosynthesis via mevalonate pathway in Listeria aquatica FSL S10-1188

Class: Isoprenoid biosynthesis. Proteins placed by automatic annotation (unreviewed entries).

Other members. Genes: MAQA_13171 (W7AQI3), MAQA_13181 (W7B3W2)
